Organism: Aquilegia oxysepala
Source: MapMan bin assignment (PLAZA 5.0)

Subgroup 1 (2):
Aqoxy2G02811, Aqoxy4G00644

E1 (5):
Aqoxy59s002, Aqoxy2G02257, Aqoxy1G01321, Aqoxy2G02236, Aqoxy4G03129

E2 (11):
Aqoxy7G00928, Aqoxy7G00266, Aqoxy1G00103, Aqoxy4G00370, Aqoxy2G02747, Aqoxy1G02072, Aqoxy3G03308, Aqoxy6G01204, Aqoxy4G03117, Aqoxy1G00526, Aqoxy3G01724

E3 activities (196):
Aqoxy3G01317, Aqoxy1G01492, Aqoxy1G00136, Aqoxy3G00104, Aqoxy2G04105, Aqoxy4G02457, Aqoxy2G00868, Aqoxy4G02947, Aqoxy7G00958, Aqoxy5G02157, Aqoxy5G04323, Aqoxy2G03657, Aqoxy212s002, Aqoxy2G00145, Aqoxy3G00637, Aqoxy7G03068, Aqoxy5G01109, Aqoxy1G00338, Aqoxy2G02102, Aqoxy3G03045, Aqoxy2G02629, Aqoxy7G02993, Aqoxy1G00066, Aqoxy7G00941, Aqoxy3G02615,
Aqoxy5G01852, Aqoxy4G00008, Aqoxy1G01616, Aqoxy3G02031, Aqoxy6G01131, Aqoxy5G00973, Aqoxy7G00956, Aqoxy7G04193, Aqoxy3G03383, Aqoxy1G00894, Aqoxy7G03919, Aqoxy1G02474, Aqoxy7G01858, Aqoxy7G00080, Aqoxy7G00411, Aqoxy4G03200, Aqoxy1G00044, Aqoxy4G02943, Aqoxy7G02346, Aqoxy5G01878, Aqoxy5G01731, Aqoxy1G00142, Aqoxy1G01471, Aqoxy3G00006, Aqoxy5G01710,
Aqoxy7G00824, Aqoxy5G00931, Aqoxy5G00220, Aqoxy132s003, Aqoxy7G00943, Aqoxy2G03629, Aqoxy1G02163, Aqoxy2G03211, Aqoxy7G00950, Aqoxy5G03691, Aqoxy6G00699, Aqoxy4G00555, Aqoxy7G00969, Aqoxy4G02508, Aqoxy4G02878, Aqoxy7G00416, Aqoxy5G01343, Aqoxy1G01700, Aqoxy2G00056, Aqoxy2G03501, Aqoxy3G01497, Aqoxy2G00029, Aqoxy5G02114, Aqoxy1G04214, Aqoxy5G00252,
Aqoxy5G02343, Aqoxy1G00201, Aqoxy1G00624, Aqoxy2G00492, Aqoxy7G00254, Aqoxy5G03592, Aqoxy1G00625, Aqoxy7G00949, Aqoxy3G00194, Aqoxy1G00147, Aqoxy1G02375, Aqoxy2G02899, Aqoxy2G03967, Aqoxy5G02273, Aqoxy4G00236, Aqoxy7G00942, Aqoxy3G02320, Aqoxy5G02117, Aqoxy1G02241, Aqoxy3G03412, Aqoxy1G01481, Aqoxy1G00626, Aqoxy7G00957, Aqoxy5G03019, Aqoxy3G00163,
Aqoxy4G02245, Aqoxy1G00892, Aqoxy4G03203, Aqoxy3G03149, Aqoxy6G01564, Aqoxy7G04160, Aqoxy2G03144, Aqoxy7G03233, Aqoxy1G00650, Aqoxy2G01524, Aqoxy2G02961, Aqoxy6G01006, Aqoxy2G01373, Aqoxy4G03199, Aqoxy4G03186, Aqoxy2G01607, Aqoxy1G04052, Aqoxy4G02365, Aqoxy5G04135, Aqoxy1G01379, Aqoxy4G02455, Aqoxy7G03253, Aqoxy7G03917, Aqoxy1G00648, Aqoxy2G00341,
Aqoxy1G01250, Aqoxy5G03355, Aqoxy6G01277, Aqoxy7G00954, Aqoxy2G00119, Aqoxy6G00693, Aqoxy7G04109, Aqoxy4G02794, Aqoxy7G00955, Aqoxy4G00869, Aqoxy5G01742, Aqoxy3G00866, Aqoxy5G00652, Aqoxy2G01773, Aqoxy3G02423, Aqoxy1G02195, Aqoxy4G02955, Aqoxy7G03660, Aqoxy5G01004, Aqoxy5G00189, Aqoxy3G00880, Aqoxy2G00708, Aqoxy6G02183, Aqoxy7G04161, Aqoxy5G04125,
Aqoxy7G00754, Aqoxy7G03559, Aqoxy7G00433, Aqoxy7G00064, Aqoxy3G04026, Aqoxy3G03021, Aqoxy1G04213, Aqoxy3G03104, Aqoxy5G02463, Aqoxy6G01278, Aqoxy2G01614, Aqoxy5G00567, Aqoxy3G04037, Aqoxy7G00176, Aqoxy3G03561, Aqoxy5G01195, Aqoxy6G02256, Aqoxy7G00452, Aqoxy2G03272, Aqoxy5G02299, Aqoxy1G01040, Aqoxy4G01031, Aqoxy1G01044, Aqoxy2G03184, Aqoxy3G04307,
Aqoxy7G03234, Aqoxy5G03049, Aqoxy5G03603, Aqoxy6G02017, Aqoxy4G02596, Aqoxy7G00953, Aqoxy2G02000, Aqoxy2G02294, Aqoxy1G01624, Aqoxy6G00008, Aqoxy2G03658, Aqoxy3G03475, Aqoxy6G02536, Aqoxy3G01285, Aqoxy3G02446, Aqoxy3G01100, Aqoxy1G02288, Aqoxy3G02374, Aqoxy1G01161, Aqoxy5G00748, Aqoxy4G03201

Polyubiquitination (12):
Aqoxy1G01379, Aqoxy2G01019, Aqoxy2G01540, Aqoxy2G02061, Aqoxy3G00040, Aqoxy3G01285, Aqoxy4G02693, Aqoxy4G02963, Aqoxy5G00652, Aqoxy5G01120, Aqoxy5G02299, Aqoxy5G03691

Receptor regulatory (3):
Aqoxy1G00811, Aqoxy2G02365, Aqoxy6G00999

MapMan bin: Protein homeostasis > ubiquitin-proteasome system > ubiquitin-fold protein conjugation > ubiquitin conjugation (ubiquitylation)
Identifier: 19.2.2.1
Parent bin: Protein homeostasis > ubiquitin-proteasome system > ubiquitin-fold protein conjugation
Child terms with annotated genes: Protein homeostasis > ubiquitin-proteasome system > ubiquitin-fold protein conjugation > ubiquitin conjugation (ubiquitylation) > ubiquitin-fold protein (UBQ) (2); Protein homeostasis > ubiquitin-proteasome system > ubiquitin-fold protein conjugation > ubiquitin conjugation (ubiquitylation) > ubiquitin-activating E1 protein (UBA) (5); Protein homeostasis > ubiquitin-proteasome system > ubiquitin-fold protein conjugation > ubiquitin conjugation (ubiquitylation) > ubiquitin-conjugating E2 protein (UBC) (11); Protein homeostasis > ubiquitin-proteasome system > ubiquitin-fold protein conjugation > ubiquitin conjugation (ubiquitylation) > ubiquitin-ligase E3 activities (196); Protein homeostasis > ubiquitin-proteasome system > ubiquitin-fold protein conjugation > ubiquitin conjugation (ubiquitylation) > polyubiquitination (12); Protein homeostasis > ubiquitin-proteasome system > ubiquitin-fold protein conjugation > ubiquitin conjugation (ubiquitylation) > ubiquitin receptor regulatory protein (DA1) (3)
